Pyridoxal 5'-phosphate salvage in Bradyrhizobium betae

Class: Cofactor metabolism. Proteins placed by automatic annotation (unreviewed entries).

Sub-pathway: pyridoxal 5'-phosphate from pyridoxine 5'-phosphate
Step 1 of 1: pyridoxal 5'-phosphate synthase (EC 1.4.3.5). Genes: pdxH (B5V03_27915, A0A4Q1USP9)
  pyridoxine 5'-phosphate + O2 = pyridoxal 5'-phosphate + H2O2 [RHEA:15149]
  pyridoxamine 5'-phosphate + O2 + H2O = pyridoxal 5'-phosphate + H2O2 + NH4(+) [RHEA:15817]
